Organism: Rhizobium esperanzae. Proteins placed by automatic annotation (unreviewed entries).

Sub-pathway: L-threonine from L-aspartate
Step 1 of 5: aspartate kinase (EC 2.7.2.4). Genes: GGE15_005707 (A0A7W6USF7)
  L-aspartate + ATP = 4-phospho-L-aspartate + ADP [RHEA:23776]
Step 2 of 5: aspartate-semialdehyde dehydrogenase (EC 1.2.1.11). Genes: asd (GGE15_006094, A0A7W6UR91)
  L-aspartate 4-semialdehyde + phosphate + NADP(+) = 4-phospho-L-aspartate + NADPH + H(+) [RHEA:24284]
Step 4 of 5: homoserine kinase (EC 2.7.1.39). Genes: thrB (GGE15_001977, A0A7W6XUQ3)
  L-homoserine + ATP = O-phospho-L-homoserine + ADP + H(+) [RHEA:13985]

Not placed at a step:
Other members. Genes: GGE15_000524 (A0A7W6UFN0), GGE15_003255 (A0A7W6UKN5)

Pathway: L-threonine biosynthesis (amino-acid biosynthesis) in Rhizobium esperanzae.
